Organism: Ceratophyllum demersum
Source: MapMan bin assignment (PLAZA 5.0)

Genes assigned to this bin (1):
- CDE02G2117

MapMan bin: Solute transport > carrier-mediated transport > plastidial nitrite transporter (NITR2)
Identifier: 24.2.23
Parent bin: Solute transport > carrier-mediated transport
